Ethanolamine degradation in Marinobacter salinus

Class: Amine and polyamine degradation. Proteins placed by automatic annotation (unreviewed entries).

Member: ethanolamine ammonia-lyase (EC 4.3.1.7). Genes: eutC (BKP64_13560, A0A1D9GN87), eutB (BKP64_13565, A0A1D9GNE1)
  ethanolamine = acetaldehyde + NH4(+) [RHEA:15313]
